Selenocysteinyl-tRNA(Sec) biosynthesis in Limnospira maxima CS-328

Class: Aminoacyl-tRNA biosynthesis. Proteins placed by automatic annotation (unreviewed entries).

Sub-pathway: L-seryl-tRNA(Sec) from L-serine and tRNA(Sec)
Step 1 of 1: serine--tRNA ligase (EC 6.1.1.11). Genes: serS (AmaxDRAFT_0065, B5VU21)
  tRNA(Ser) + L-serine + ATP = L-seryl-tRNA(Ser) + AMP + diphosphate + H(+) [RHEA:12292]
  tRNA(Sec) + L-serine + ATP = L-seryl-tRNA(Sec) + AMP + diphosphate + H(+) [RHEA:42580]
